Organism: Actinidia chinensis
Source: MapMan bin assignment (PLAZA 5.0)

Genes assigned to this bin (7):
Actinidia01208, Actinidia09014, Actinidia14697, Actinidia18201, Actinidia21732, Actinidia30297, Actinidia39127

MapMan bin: RNA biosynthesis > transcriptional regulation > transcription factor (ELF3)
Identifier: 15.5.27
Parent bin: RNA biosynthesis > transcriptional regulation
